MapMan bin: Coenzyme metabolism > tetrapyrrol biosynthesis > 5-aminolevulinic acid formation > glutamyl-tRNA reductase regulation > regulatory factor (GluTRBP)
Species: Avicennia marina
Database: MapMan bin assignment (PLAZA 5.0)
Identifier: 7.12.1.3.2
Parent bin: Coenzyme metabolism > tetrapyrrol biosynthesis > 5-aminolevulinic acid formation > glutamyl-tRNA reductase regulation

Genes assigned to this bin (1):
- MSTRG.4527
